A KEGG organism pathway
Organism: Halorubrum ruber (Prokaryotes > Archaea > Methanobacteriota > Halorubrum)
Genes are placed on KEGG's reference pathway by orthology. The organism may not use every step.

[Reaction sequence 1 (genes listed for only part of it)]
(1) GTP => (8S)-3',8-Cyclo-7,8-dihydroguanosine 5'-triphosphate. GTP + S-Adenosyl-L-methionine + Reduced acceptor <=> (8S)-3',8-Cyclo-7,8-dihydroguanosine 5'-triphosphate + 5'-Deoxyadenosine + L-Methionine + Acceptor (R09394, EC 4.1.99.22). Catalysed by GTP 3',8-cyclase: moaA (J7656_06565).
(2) (8S)-3',8-Cyclo-7,8-dihydroguanosine 5'-triphosphate => Precursor Z. (8S)-3',8-Cyclo-7,8-dihydroguanosine 5'-triphosphate + H2O <=> Precursor Z + Diphosphate (R11372, EC 4.6.1.17). Catalysed by cyclic pyranopterin monophosphate synthase: moaC (J7656_08675).
(3) Precursor Z => Molybdopterin. Reaction R09395. No gene is listed for this step.
(4) Molybdopterin => Adenylated molybdopterin. ATP + Molybdopterin <=> Diphosphate + Adenylated molybdopterin (R09726, EC 2.7.7.75). Catalysed by molybdopterin adenylyltransferase: J7656_10820.
(5) Adenylated molybdopterin => Molybdoenzyme molybdenum cofactor. Adenylated molybdopterin + Molybdate <=> Molybdoenzyme molybdenum cofactor + AMP + H2O (R09735, EC 2.10.1.1). Catalysed by molybdopterin molybdotransferase: J7656_10070, J7656_10075.

[Further reactions]
7,8-Dihydroneopterin => 6-(Hydroxymethyl)-7,8-dihydropterin. 7,8-Dihydroneopterin <=> Glycolaldehyde + 6-(Hydroxymethyl)-7,8-dihydropterin (R03504, EC 4.1.2.25). Catalysed by dihydroneopterin aldolase: J7656_00915.
6-(Hydroxymethyl)-7,8-dihydropterin => 6-Hydroxymethyl-7,8-dihydropterin diphosphate. ATP + 6-(Hydroxymethyl)-7,8-dihydropterin <=> AMP + 6-Hydroxymethyl-7,8-dihydropterin diphosphate (R03503, EC 2.7.6.3). Catalysed by 2-amino-4-hydroxy-6-hydroxymethyldihydropteridine diphosphokinase: J7656_07985.
6-(Hydroxymethyl)-7,8-dihydropterin => Dihydropteroate. 6-(Hydroxymethyl)-7,8-dihydropterin + 4-Aminobenzoate <=> Dihydropteroate + H2O (R03066, EC 2.5.1.15). Catalysed by dihydrofolate synthase / dihydropteroate synthase: folP (J7656_14660).
6-Hydroxymethyl-7,8-dihydropterin diphosphate => Dihydropteroate. 6-Hydroxymethyl-7,8-dihydropterin diphosphate + 4-Aminobenzoate <=> Diphosphate + Dihydropteroate (R03067, EC 2.5.1.15). Catalysed by dihydrofolate synthase / dihydropteroate synthase: folP.
Dihydropteroate => Dihydrofolate. ATP + Dihydropteroate + L-Glutamate <=> ADP + Orthophosphate + Dihydrofolate (R02237, EC 6.3.2.12). Catalysed by dihydrofolate synthase / dihydropteroate synthase: folP.
Dihydrofolate <=> Tetrahydrofolate. Tetrahydrofolate + NAD+ <=> Dihydrofolate + NADH + H+ (R00936, EC 1.5.1.3). Catalysed by dihydrofolate reductase: J7656_05470, J7656_14065.
Dihydrofolate <=> Tetrahydrofolate. Tetrahydrofolate + NADP+ <=> Dihydrofolate + NADPH + H+ (R00939, EC 1.5.1.3). Catalysed by dihydrofolate reductase: J7656_05470, J7656_14065.
7,8-Dihydroneopterin 3'-triphosphate => 6-Carboxy-5,6,7,8-tetrahydropterin. 7,8-Dihydroneopterin 3'-triphosphate + H2O <=> 6-Carboxy-5,6,7,8-tetrahydropterin + Acetaldehyde + Triphosphate (R09959, EC 4.1.2.50). Catalysed by 6-pyruvoyltetrahydropterin/6-carboxytetrahydropterin synthase: J7656_11470, J7656_13455.
6-Carboxy-5,6,7,8-tetrahydropterin => 7-Carboxy-7-carbaguanine. 6-Carboxy-5,6,7,8-tetrahydropterin <=> 7-Carboxy-7-carbaguanine + Ammonia (R10002, EC 4.3.99.3). Catalysed by 7-carboxy-7-deazaguanine synthase: J7656_11475.
7-Carboxy-7-carbaguanine => 7-Cyano-7-carbaguanine. 2 ATP + Ammonia + 7-Carboxy-7-carbaguanine <=> 2 AMP + 2 Diphosphate + 7-Cyano-7-carbaguanine (R09978, EC 6.3.4.20). Catalysed by 7-cyano-7-deazaguanine synthase: queC (J7656_11480).
7,8-Dihydroneopterin 3'-triphosphate => 6-Pyruvoyltetrahydropterin. 7,8-Dihydroneopterin 3'-triphosphate <=> 6-Pyruvoyltetrahydropterin + Triphosphate (R04286, EC 4.2.3.12). Catalysed by 6-pyruvoyltetrahydropterin/6-carboxytetrahydropterin synthase: J7656_11470, J7656_13455.
GTP => 7,8-Dihydroneopterin 2',3'-cyclic phosphate. GTP + H2O <=> 7,8-Dihydroneopterin 2',3'-cyclic phosphate + Formate + Diphosphate (R10348, EC 3.5.4.39). Catalysed by GTP cyclohydrolase IV: J7656_03780.
Dihydrofolate <=> Folate. Dihydrofolate + NAD+ <=> Folate + NADH + H+ (R02235, EC 1.5.1.3). Catalysed by dihydrofolate reductase: J7656_05470, J7656_14065.
Folate => Tetrahydrofolate. Tetrahydrofolate + 2 NAD+ <=> Folate + 2 NADH + 2 H+ (R00937, EC 1.5.1.3). Catalysed by dihydrofolate reductase: J7656_05470, J7656_14065.
Folate => Tetrahydrofolate. Tetrahydrofolate + 2 NADP+ <=> Folate + 2 NADPH + 2 H+ (R00940, EC 1.5.1.3). Catalysed by dihydrofolate reductase: J7656_05470, J7656_14065.
Dihydrofolate <=> Folate. Dihydrofolate + NADP+ <=> Folate + NADPH + H+ (R02236, EC 1.5.1.3). Catalysed by dihydrofolate reductase: J7656_05470, J7656_14065.
4a-Hydroxytetrahydrobiopterin => Dihydrobiopterin. 4a-Hydroxytetrahydrobiopterin <=> Dihydrobiopterin + H2O (R04734, EC 4.2.1.96). Catalysed by 4a-hydroxytetrahydrobiopterin dehydratase: J7656_10920.
7,8-Dihydrobiopterin => Tetrahydrobiopterin. Tetrahydrobiopterin + NADP+ <=> 7,8-Dihydrobiopterin + NADPH + H+ (R11765, EC 1.5.1.3). Catalysed by dihydrofolate reductase: J7656_05470, J7656_14065.
Molybdoenzyme molybdenum cofactor => Guanylyl molybdenum cofactor. Molybdoenzyme molybdenum cofactor + GTP <=> Guanylyl molybdenum cofactor + Diphosphate (R11581, EC 2.7.7.77). Catalysed by molybdenum cofactor guanylyltransferase: J7656_04405.
5-Phospho-alpha-D-ribose 1-diphosphate + 4-Hydroxybenzoate => 4-(beta-D-Ribofuranosyl)phenol 5'-phosphate. 5-Phospho-alpha-D-ribose 1-diphosphate + 4-Hydroxybenzoate <=> 4-(beta-D-Ribofuranosyl)phenol 5'-phosphate + CO2 + Diphosphate (R11102, EC 2.4.2.54). Catalysed by beta-ribofuranosylaminobenzene 5'-phosphate synthase: J7656_04310.

Name of this pathway: Folate biosynthesis - Halorubrum ruber
KEGG pathway hss00790
Class: Metabolism > Metabolism of cofactors and vitamins
